Neomycin, kanamycin and gentamicin biosynthesis - Cellulomonas wangsupingiae
KEGG pathway cwn00524
Organism: Cellulomonas wangsupingiae (Prokaryotes > Bacteria > Actinomycetota > Cellulomonas)
Genes are placed on KEGG's reference pathway by orthology. The organism may not use every step.
Class: Metabolism > Biosynthesis of other secondary metabolites

## Reactions
* D-Glucose => D-Glucose 6-phosphate. ATP + D-Glucose <=> ADP + D-Glucose 6-phosphate (R00299, EC 2.7.1.2). Catalysed by glucokinase: NP075_06640, NP075_10910.
* 2-Deoxy-scyllo-inosose => 2-Deoxy-scyllo-inosamine. 2-Deoxy-scyllo-inosose + L-Glutamine <=> 2-Deoxy-scyllo-inosamine + 2-Oxoglutaramate (R08890, EC 2.6.1.100). Catalysed by L-glutamine:2-deoxy-scyllo-inosose/3-amino-2,3-dideoxy-scyllo-inosose aminotransferase: NP075_08690.
* 3-Amino-2,3-dideoxy-scyllo-inosose => 2-Deoxystreptamine. 3-Amino-2,3-dideoxy-scyllo-inosose + L-Glutamine <=> 2-Deoxystreptamine + 2-Oxoglutaramate (R08891, EC 2.6.1.101). Catalysed by L-glutamine:2-deoxy-scyllo-inosose/3-amino-2,3-dideoxy-scyllo-inosose aminotransferase: NP075_08690.
